Sulfur metabolism in Drosophila erecta
Subsystem of Path2Models BMID000000140528, a genome-scale metabolic model of Drosophila erecta. It holds 6 reactions and 4 genes.
The model assigns no subsystems; reactions are grouped by the KEGG pathway of their KEGG reaction, so a group may be only a fragment of its pathway. Arrows are two-way because the pipeline did not curate directions.

reaction | equation | compartment | EC | gene rule | PMID
ATP:adenylylsulfate 3'-phosphotransferase | H(+) + 3'-phosphoadenosine-5'-phosphosulfate + ADP ⇌ adenosine 5'-phosphosulfate + ATP | intracellular | 2.7.1.25 | Papss [Dere_GG16064] or LOC6554472 [Dere_GG11697] or LOC6551071 [Dere_GG17765] | -
ATP:sulfate adenylyltransferase | H(+) + ATP + sulfate ⇌ diphosphate(3-) + adenosine 5'-phosphosulfate | intracellular | 2.7.7.4 | Papss [Dere_GG16064] | -
3'-Phospho-5'-adenylyl sulfate 3'-phosphohydrolase | H2O + 3'-phosphoadenosine-5'-phosphosulfate ⇌ adenosine 5'-phosphosulfate + phosphate | intracellular | 3.1.3.7 | LOC6554472 [Dere_GG11697] or LOC6551071 [Dere_GG17765] or Papss [Dere_GG16064] | -
ADP:sulfate adenylyltransferase | H(+) + sulfate + ADP ⇌ adenosine 5'-phosphosulfate + phosphate | intracellular | 2.7.7.5 | Papss [Dere_GG16064] | -
Adenylylsulfate sulfohydrolase | H2O + adenosine 5'-phosphosulfate ⇌ 2 H(+) + AMP + sulfate | intracellular | 3.6.2.1 | Papss [Dere_GG16064] | -
Sulfite:oxygen oxidoreductase | H2O + dioxygen + HSO(3)(-) ⇌ H(+) + hydrogen peroxide + sulfate | intracellular | 1.8.3.1 | shop [Dere_GG18090] | -

Genes: Papss, LOC6554472, LOC6551071, shop